D-alanine biosynthesis in Pontibacter virosus

Class: Amino-acid biosynthesis. Proteins placed by automatic annotation (unreviewed entries).

Sub-pathway: D-alanine from L-alanine
Step 1 of 1: alanine racemase (EC 5.1.1.1). Genes: C8E01_11565 (A0A2U1AQS7), C8E01_112110 (A0A2U1ASH6)
  L-alanine = D-alanine [RHEA:20249]
